Pathway: Benzoate degradation - Crystallibacter crystallopoietes
KEGG pathway acry00362
Organism: Crystallibacter crystallopoietes (Prokaryotes > Bacteria > Actinomycetota > Crystallibacter)
Genes are placed on KEGG's reference pathway by orthology. The organism may not use every step.
Class: Metabolism > Xenobiotics biodegradation and metabolism

Catechol ortho-cleavage, catechol => 3-oxoadipate (module M00568, partly present)
1. Catechol => cis,cis-Muconate. Catechol + Oxygen <=> cis,cis-Muconate (R00817, EC 1.13.11.1). Catalysed by catechol 1,2-dioxygenase: AC20117_04965, AC20117_12965.
2. cis,cis-Muconate <=> (S)-5-Oxo-2,5-dihydrofuran-2-acetate. Reaction R06989. No gene is listed for this step.
3. (S)-5-Oxo-2,5-dihydrofuran-2-acetate <=> 2-Oxo-2,3-dihydrofuran-5-acetate (R06990, EC 5.3.3.4). Catalysed by muconolactone D-isomerase: AC20117_04995.
4. 2-Oxo-2,3-dihydrofuran-5-acetate => 3-Oxoadipate. 2-Oxo-2,3-dihydrofuran-5-acetate + H2O <=> 3-Oxoadipate (R02991, EC 3.1.1.24). Catalysed by 3-oxoadipate enol-lactonase: AC20117_01635.

Further reactions
  Cyclohexane-1-carboxylate => Cyclohexane-1-carbonyl-CoA. Cyclohexane-1-carboxylate + CoA + ATP <=> Cyclohexane-1-carbonyl-CoA + AMP + Diphosphate (R05620, EC 6.2.1.-). Catalysed by cyclohexanecarboxylate-CoA ligase: AC20117_23000.
  Cyclohexane-1-carboxylate => trans-4-Hydroxycyclohexanecarboxylate. Cyclohexane-1-carboxylate + 2 Reduced ferredoxin + Oxygen + 2 H+ <=> trans-4-Hydroxycyclohexanecarboxylate + 2 Oxidized ferredoxin + H2O (R13327, EC 1.14.15.40). Catalysed by 3-phenylpropionate/trans-cinnamate dioxygenase ferredoxin reductase component: AC20117_00355, AC20117_06130, AC20117_09975, AC20117_13620; ferredoxin, 2Fe-2S: AC20117_03840, AC20117_09340, AC20117_09970, AC20117_13625.
  4-Oxocyclohex-2-ene-1-carboxylate <=> 4-Oxocyclohex-2,5-dienecarboxylate (R13325). Catalysed by 4-oxocyclohex-2-ene-1-carboxylate desaturase: AC20117_12050.
  Catechol => 2-Hydroxymuconate semialdehyde. Catechol + Oxygen <=> 2-Hydroxymuconate semialdehyde (R00816, EC 1.13.11.2). Catalysed by catechol 2,3-dioxygenase: AC20117_20080.
  2-Hydroxymuconate <=> gamma-Oxalocrotonate (R03966, EC 5.3.2.6). Catalysed by 4-oxalocrotonate tautomerase: AC20117_09670.
  Benzene-1,2,4-triol => 3-Hydroxy-cis,cis-muconate. Benzene-1,2,4-triol + Oxygen <=> 3-Hydroxy-cis,cis-muconate (R04061, EC 1.13.11.37). Catalysed by hydroxyquinol 1,2-dioxygenase: AC20117_12510, AC20117_15390.
  2-Maleylacetate => 3-Oxoadipate. 3-Oxoadipate + NAD+ <=> 2-Maleylacetate + NADH + H+ (R02988, EC 1.3.1.32). Catalysed by maleylacetate reductase: AC20117_12515, AC20117_15400.
  3-Oxoadipate => 3-Oxoadipyl-CoA. Succinyl-CoA + 3-Oxoadipate <=> Succinate + 3-Oxoadipyl-CoA (R02990, EC 2.8.3.6). Catalysed by 3-oxoadipate CoA-transferase, alpha subunit: AC20117_01620; 3-oxoadipate CoA-transferase, beta subunit: AC20117_01615.
  3-Oxoadipyl-CoA => Succinyl-CoA + Acetyl-CoA. Succinyl-CoA + Acetyl-CoA <=> CoA + 3-Oxoadipyl-CoA (R00829, EC 2.3.1.16). Catalysed by acetyl-CoA acyltransferase: AC20117_17700.
  2-Maleylacetate => 3-Oxoadipate. 3-Oxoadipate + NADP+ <=> 2-Maleylacetate + NADPH + H+ (R02989, EC 1.3.1.32). Catalysed by maleylacetate reductase: AC20117_12515, AC20117_15400.
  3,4-Dihydroxybenzoate => 3-Carboxy-cis,cis-muconate. 3,4-Dihydroxybenzoate + Oxygen <=> 3-Carboxy-cis,cis-muconate (R01631, EC 1.13.11.3). Catalysed by protocatechuate 3,4-dioxygenase, alpha subunit: AC20117_01645; protocatechuate 3,4-dioxygenase, beta subunit: AC20117_01650.
  3-Carboxy-cis,cis-muconate => 2-Carboxy-2,5-dihydro-5-oxofuran-2-acetate. 2-Carboxy-2,5-dihydro-5-oxofuran-2-acetate <=> 3-Carboxy-cis,cis-muconate (R03307, EC 5.5.1.2). Catalysed by 3-carboxy-cis,cis-muconate cycloisomerase: AC20117_01640.
  2-Carboxy-2,5-dihydro-5-oxofuran-2-acetate <=> 2-Oxo-2,3-dihydrofuran-5-acetate. 2-Carboxy-2,5-dihydro-5-oxofuran-2-acetate <=> 2-Oxo-2,3-dihydrofuran-5-acetate + CO2 (R03470, EC 4.1.1.44). Catalysed by 4-carboxymuconolactone decarboxylase: AC20117_01630, AC20117_12285, AC20117_23055.
  Parapyruvate => Pyruvate. Parapyruvate <=> 2 Pyruvate (R00008, EC 4.1.3.17). Catalysed by 4-hydroxy-4-methyl-2-oxoglutarate aldolase: AC20117_14340.
  4-Hydroxybenzoate <=> 3,4-Dihydroxybenzoate. 4-Hydroxybenzoate + Oxygen + NADPH + H+ <=> 3,4-Dihydroxybenzoate + NADP+ + H2O (R01298, EC 1.14.13.2). Catalysed by p-hydroxybenzoate 3-monooxygenase: AC20117_01655.
  3-Oxopimeloyl-CoA => Glutaryl-CoA. 3-Oxopimeloyl-CoA + CoA <=> Glutaryl-CoA + Acetyl-CoA (R05586, EC 2.3.1.16). Catalysed by acetyl-CoA acyltransferase: AC20117_17700.
  Glutaryl-CoA => Crotonoyl-CoA. Glutaryl-CoA + Electron-transferring flavoprotein <=> Crotonoyl-CoA + Reduced electron-transferring flavoprotein + CO2 (R02488, EC 1.3.8.6). Catalysed by glutaryl-CoA dehydrogenase: AC20117_03885, AC20117_05240, AC20117_06900, AC20117_09920, AC20117_12235, AC20117_12310.
  (S)-3-Hydroxybutanoyl-CoA => Acetoacetyl-CoA. (S)-3-Hydroxybutanoyl-CoA + NADP+ <=> Acetoacetyl-CoA + NADPH + H+ (R01976, EC 1.1.1.157). Catalysed by 3-hydroxybutyryl-CoA dehydrogenase: AC20117_02415, AC20117_06910, AC20117_12300.
  Acetoacetyl-CoA => Acetyl-CoA. 2 Acetyl-CoA <=> CoA + Acetoacetyl-CoA (R00238, EC 2.3.1.16, 2.3.1.9). Catalysed by acetyl-CoA C-acetyltransferase: AC20117_01675, AC20117_04710, AC20117_06905, AC20117_18460; acetyl-CoA acyltransferase: AC20117_17700.
  4-Methoxybenzoate => 4-Hydroxybenzoate. 4-Methoxybenzoate + Reduced acceptor + Oxygen <=> 4-Hydroxybenzoate + Formaldehyde + Acceptor + H2O (R01306, EC 1.14.99.15). Catalysed by 4-methoxybenzoate monooxygenase (O-demethylating): AC20117_03845, AC20117_16210.
  4-Carboxy-4-hydroxy-2-oxoadipate <=> Oxaloacetate + Pyruvate (R00350, EC 4.1.3.17). Catalysed by 4-hydroxy-4-methyl-2-oxoglutarate aldolase: AC20117_14340.
  3-Sulfocatechol => 2-Hydroxymuconate. 3-Sulfocatechol + Oxygen + H2O <=> 2-Hydroxymuconate + Sulfite (R07795, EC 1.13.11.2). Catalysed by catechol 2,3-dioxygenase: AC20117_20080.
  Benzoate => (1R,6S)-1,6-Dihydroxycyclohexa-2,4-diene-1-carboxylate. Benzoate + NADH + H+ + Oxygen <=> (1R,6S)-1,6-Dihydroxycyclohexa-2,4-diene-1-carboxylate + NAD+ (R05621, EC 1.14.12.10). Catalysed by benzoate/toluate 1,2-dioxygenase subunit alpha: AC20117_04375, AC20117_04970; benzoate/toluate 1,2-dioxygenase subunit beta: AC20117_04370, AC20117_04975; benzoate/toluate 1,2-dioxygenase reductase component: AC20117_04365, AC20117_04980.
  (1R,6S)-1,6-Dihydroxycyclohexa-2,4-diene-1-carboxylate => Catechol. (1R,6S)-1,6-Dihydroxycyclohexa-2,4-diene-1-carboxylate + NAD+ <=> Catechol + NADH + CO2 + H+ (R00813, EC 1.3.1.25). Catalysed by dihydroxycyclohexadiene carboxylate dehydrogenase: benD (AC20117_04985).
  Benzoate => (1R,6S)-1,6-Dihydroxycyclohexa-2,4-diene-1-carboxylate. Benzoate + NADPH + H+ + Oxygen <=> (1R,6S)-1,6-Dihydroxycyclohexa-2,4-diene-1-carboxylate + NADP+ (R05622, EC 1.14.12.10). Catalysed by benzoate/toluate 1,2-dioxygenase subunit alpha: AC20117_04375, AC20117_04970; benzoate/toluate 1,2-dioxygenase subunit beta: AC20117_04370, AC20117_04975; benzoate/toluate 1,2-dioxygenase reductase component: AC20117_04365, AC20117_04980.
  cis-4-Hydroxycyclohexane-1-carboxylate => 4-Oxocyclohexanecarboxylate. cis-4-Hydroxycyclohexane-1-carboxylate + NAD+ <=> 4-Oxocyclohexanecarboxylate + NADH + H+ (R13283, EC 1.1.1.438). Catalysed by cis-4-hydroxycyclohexanecarboxylate dehydrogenase: AC20117_12045.

Modules complete in this genome
  Benzoate degradation, benzoate => catechol / methylbenzoate => methylcatechol (M00551)
